Amino acids and related molecules in Prevotella scopos JCM 17725 W2052
Subsystem of EMBL GEMs Prevotella scopos JCM 17725 W2052, a genome-scale metabolic model of Prevotella scopos JCM 17725 W2052. It holds 4 reactions and 1 gene.
The model file names no subsystems; reactions are grouped by the subsystem or pathway that their identifiers have in BiGG, VMH, KEGG or MetaCyc, so a group may be only a fragment of its pathway.

1. Tetrahydrodipicolinate acetyltransferase (APATi), EC 2.3.1.-, 2.3.1.89
   Acetyl-CoA + H2O + 2,3,4,5-Tetrahydrodipicolinate => Coenzyme A + N Acetyl L 2 amino 6 oxopimelate  (cytosol)

2. Acetyl L L diaminopimelate aminotransferase (APTA1i)
   L-Glutamate + N Acetyl L 2 amino 6 oxopimelate => 2-Oxoglutarate + N6 Acetyl LL 2 6 diaminopimelate  (cytosol)

3. N6 acetyl LL 2 6 diaminoheptanedioate amidohydrolase (ADPDA)
   H2O + N6 Acetyl LL 2 6 diaminopimelate <=> LL-2,6-Diaminoheptanedioate + Acetate  (cytosol)

4. Imidazolonepropionase (IZPN_1), EC 3.5.2, 3.5.2.7
   H2O + 4-Imidazolone-5-propanoate => N-Formimidoyl-L-glutamate  (cytosol)
   Genes: WP_065368040.1